One subsystem of EMBL GEMs Magnetospirillum marisnigri SP 1, a genome-scale metabolic model of Magnetospirillum marisnigri SP 1: 23 reactions and 25 genes.
The model file names no subsystems; reactions are grouped by the subsystem or pathway that their identifiers have in BiGG, VMH, KEGG or MetaCyc, so a group may be only a fragment of its pathway.

- D-Erythrose 4-phosphate + H2O + Phosphoenolpyruvate → 2-Dehydro-3-deoxy-D-arabino-heptonate 7-phosphate + Phosphate in the cytosol. 3-deoxy-D-arabino-heptulosonate 7-phosphate synthetase (EC 2.5.1.54), encoded by WP_068494925.1.
- 2-Dehydro-3-deoxy-D-arabino-heptonate 7-phosphate → 3-Dehydroquinate + Phosphate in the cytosol. 3-dehydroquinate synthase (EC 4.2.3.4), encoded by WP_068491087.1 or WP_068493943.1.
- 3-Dehydroquinate → 3-Dehydroshikimate + H2O in the cytosol. 3-dehydroquinate dehydratase, irreversible (EC 4.2.1.10), encoded by WP_082914799.1.
- 3-Dehydroshikimate + H+ + NADPH ⇌ NADP+ + Shikimate in the cytosol. Shikimate dehydrogenase (EC 1.1.1.282), encoded by WP_068492814.1.
- ATP + Shikimate → ADP + H+ + Shikimate 5-phosphate in the cytosol. Shikimate kinase (EC 2.7.1.71), encoded by WP_068491087.1 or WP_068493945.1.
- Phosphoenolpyruvate + Shikimate 5-phosphate ⇌ 5-O-(1-Carboxyvinyl)-3-phosphoshikimate + Phosphate in the cytosol. 3-phosphoshikimate 1-carboxyvinyltransferase (EC 2.5.1.19), encoded by WP_068489455.1.
- 5-O-(1-Carboxyvinyl)-3-phosphoshikimate → Chorismate + Phosphate in the cytosol. Chorismate synthase (EC 4.2.3.5), encoded by WP_068495970.1.
- Chorismate + L-Glutamine → Anthranilate + L-Glutamate + H+ + Pyruvate in the cytosol. Anthranilate synthase (EC 4.1.3.27), encoded by WP_082914801.1 or (WP_068490710.1 and WP_068492262.1).
- Anthranilate + 5-Phospho-alpha-D-ribose 1-diphosphate → Diphosphate + N-(5-Phospho-D-ribosyl)anthranilate in the cytosol. Anthranilate phosphoribosyltransferase (EC 2.4.2.18), encoded by WP_068492100.1 or WP_068492261.1.
- N-(5-Phospho-D-ribosyl)anthranilate → 1-(2-Carboxyphenylamino)-1-deoxy-D-ribulose 5-phosphate in the cytosol. Phosphoribosylanthranilate isomerase (irreversible) (EC 5.3.1.24), encoded by WP_068492602.1.
- 1-(2-Carboxyphenylamino)-1-deoxy-D-ribulose 5-phosphate + H+ → C'-(3-Indolyl)-glycerol 3-phosphate + CO2 + H2O in the cytosol. Indole-3-glycerol-phosphate synthase (EC 4.1.1.48), encoded by WP_068492260.1.
- C'-(3-Indolyl)-glycerol 3-phosphate + L-Serine → Glyceraldehyde 3-phosphate + H2O + L-Tryptophan in the cytosol. Tryptophan synthase (indoleglycerol phosphate) (EC 4.2.1.20), encoded by WP_068492699.1 and WP_068492701.1.
- C'-(3-Indolyl)-glycerol 3-phosphate → Glyceraldehyde 3-phosphate + Indole in the cytosol. Tryptophan synthase (indoleglycerol phosphate) (EC 4.2.1.20), encoded by WP_068492701.1.
- Indole + L-Serine → H2O + L-Tryptophan in the cytosol. Tryptophan synthase (indole) (EC 4.2.1.20), encoded by WP_068492699.1.
- 2-Oxoglutarate + L-Phenylalanine ⇌ L-Glutamate + Phenylpyruvate in the cytosol. Phenylalanine transaminase (EC 2.6.1.9), encoded by WP_068489408.1 or WP_068489491.1 or WP_068494854.1.
- 2-Oxoglutarate + L-Tyrosine ⇌ 3-(4-Hydroxyphenyl)pyruvate + L-Glutamate in the cytosol. Tyrosine transaminase (EC 2.6.1.1, 2.6.1.5, 2.6.1.57), encoded by WP_068489408.1 or WP_068489491.1.
- 3-(4-Hydroxyphenyl)pyruvate + CoA + Ferredoxin (oxidized form 4:2) ⇌ CO2 + H+ + 4 Hydroxyphenylacetyl CoA C29H42N7O18P3S + Ferredoxin (reduced form 4:2) in the cytosol. Indolepyruvate ferredoxin oxidoreductase (hydroxyphenylpyvurate), encoded by WP_068495428.1 and WP_068495430.1.
- CoA + Phenylpyruvate + Ferredoxin (oxidized form 4:2) ⇌ CO2 + H+ + Phenylacetyl-CoA + Ferredoxin (reduced form 4:2) in the cytosol. Indolepyruvate ferredoxin oxidoreductase (phenylpyvurate), encoded by WP_068495428.1 and WP_068495430.1.
- CoA + Indolepyruvate + Ferredoxin (oxidized form 4:2) ⇌ CO2 + H+ + Ferredoxin (reduced form 4:2) + S-2-(indol-3-yl)acetyl-CoA in the cytosol. Indolepyruvate ferredoxin oxidoreductase, encoded by WP_068495428.1 and WP_068495430.1.
- Chorismate → Prephenate in the cytosol. Chorismate mutase (EC 5.4.99.5), encoded by WP_068489407.1.
- NAD+ + Prephenate → 3-(4-Hydroxyphenyl)pyruvate + CO2 + NADH in the cytosol. Prephenate dehydrogenase (EC 1.3.1.12), encoded by WP_068489409.1 or WP_068489455.1.
- H+ + Prephenate → CO2 + H2O + Phenylpyruvate in the cytosol. Prephenate dehydratase (EC 4.2.1.91), encoded by WP_068489407.1 or WP_068493828.1.
- H+ + Indolepyruvate ⇌ CO2 + Indole 3 acetaldehyde in the cytosol. Indole 3 pyruvate decarboxylase (EC 4.1.1.74), no gene assigned.

Genes: WP_068492100.1, WP_068492261.1, WP_082914801.1, WP_068490710.1, WP_068492262.1, WP_068489407.1, WP_068495970.1, WP_068494925.1, WP_068491087.1, WP_068493943.1, WP_082914799.1, WP_068492260.1, WP_068495428.1, WP_068495430.1, WP_068489408.1, WP_068489491.1, WP_068494854.1, WP_068489409.1, WP_068489455.1, WP_068493828.1, WP_068492602.1, WP_068492814.1, WP_068493945.1, WP_068492699.1, WP_068492701.1

Subsystem: Tyrosine, Tryptophan, and Phenylalanine Metabolism